Organism: Brassica napus
Source: MapMan bin assignment (PLAZA 5.0)

Polypeptide (75):
C08p22370, C09p20460, C09p20430, C02p37830, A08p10240, C04p15350, A09p37800, A09p09540, C08p43320, C04p41800, C03p41540, A02p27990, C02p19550, A03p43360, C05p01560, C09p20450, A07p11380, C02p06600, C09p05880, A01p30270, A02p02380, A08p37540, A05p32970, C08p21750, BNapus_Darmor_BZH_scaffold_232p00080,
A01p31270, A07p07140, A05p42830, C07p10750, C09p14320, C09p20470, C01p39840, A10p01560, A08p06510, C05p61740, A08p28330, C07p17160, A08p27850, A07p08570, C09p20440, BNapus_Darmor_BZH_scaffold_114p00060, A02p23980, A08p25710, C04p63270, C03p74990, C05p27080, A09p16740, A04p08120, A03p21990, A09p05400,
A03p34150, C09p20500, C01p38410, A09p16750, A03p49330, C09p20480, A09p44560, C09p11270, C02p44200, C05p61610, C05p49740, C07p47400, A03p39870, C02p64650, C07p24690, C07p50070, A01p30280, C08p07550, C08p00320, A05p11800, A02p11730, C01p38420, C07p13380, C03p48340, A07p16880

Receptor (50):
C09p44690, A09p44680, C04p52700, A10p16920, C01p33460, C09p52200, C04p45510, A03p22080, A06p20940, A10p16930, C04p50660, A06p48690, A10p11630, C08p26780, A09p35850, A04p17840, A03p48330, A01p23370, C02p57650, C01p00340, A04p11830, A08p23820, C04p45500, A02p38310, A06p34790,
C07p46360, C05p29640, C09p08160, C06p18470, A06p38040, C03p70640, A03p14670, A09p57010, C08p39980, C01p29010, A09p44920, C03p26150, A04p16190, A09p63300, A01p26370, C04p52740, C07p40170, C07p43710, C07p63360, C03p77620, A07p19880, C03p17150, A04p11840, C03p32770, A01p00230

Receptor CrRLK1L chaperone (22):
C03p16010, C02p15460, C01p24760, C07p56110, C09p47380, C09p07670, A10p13380, A01p33340, A01p19680, C03p16050, A03p13670, A09p06940, C09p07700, C07p54930, A08p20150, C08p10740, A09p06930, A02p09330, A03p57990, C09p47340, A10p13390, A03p56720

MapMan bin: Phytohormone action > signalling peptides > CRP (cysteine-rich-peptide) category > RALF/RALFL-peptide activity
Identifier: 11.10.2.4
Parent bin: Phytohormone action > signalling peptides > CRP (cysteine-rich-peptide) category
Child terms with annotated genes: Phytohormone action > signalling peptides > CRP (cysteine-rich-peptide) category > RALF/RALFL-peptide activity > RALF/RALFL-precursor polypeptide (75); Phytohormone action > signalling peptides > CRP (cysteine-rich-peptide) category > RALF/RALFL-peptide activity > RALF-peptide receptor (CrRLK1L) (50); Phytohormone action > signalling peptides > CRP (cysteine-rich-peptide) category > RALF/RALFL-peptide activity > receptor CrRLK1L chaperone (LLG) (22)
